# Protein homeostasis > ubiquitin-proteasome system > ubiquitin-fold protein conjugation > ubiquitin conjugation (ubiquitylation) > ubiquitin-ligase E3 activities > RING-domain E3 ligase activities > RING-H2-class ligase activities > ubiquitin protein ligase (RIE1)

Organism: Vaccinium macrocarpon
Source: MapMan bin assignment (PLAZA 5.0)

Genes assigned to this bin (9):
- vmacro13931
- vmacro16942
- vmacro13327
- vmacro11613
- vmacro11117
- vmacro06188
- vmacro08971
- vmacro13328
- vmacro10694

Identifier: 19.2.2.1.4.3.3.7
Parent bin: Protein homeostasis > ubiquitin-proteasome system > ubiquitin-fold protein conjugation > ubiquitin conjugation (ubiquitylation) > ubiquitin-ligase E3 activities > RING-domain E3 ligase activities > RING-H2-class ligase activities
